# Aminoacyl-tRNA biosynthesis - Dehalococcoides mccartyi BAV1
KEGG pathway deb00970
Organism: Dehalococcoides mccartyi BAV1 (Prokaryotes > Bacteria > Chloroflexota > Dehalococcoides)
Projected from a reference pathway through KEGG orthologs, so not all of it need apply to this organism.
Class: Genetic Information Processing > Translation

## Reactions
L-Tyrosine => L-Tyrosyl-tRNA(Tyr). ATP + L-Tyrosine + tRNA(Tyr) <=> AMP + Diphosphate + L-Tyrosyl-tRNA(Tyr) (R02918, EC 6.1.1.1). Catalysed by tyrosyl-tRNA synthetase: DehaBAV1_0576.
L-Alanine => L-Alanyl-tRNA. ATP + L-Alanine + tRNA(Ala) <=> AMP + Diphosphate + L-Alanyl-tRNA (R03038, EC 6.1.1.7). Catalysed by alanyl-tRNA synthetase: DehaBAV1_0047.
L-Arginine => L-Arginyl-tRNA(Arg). ATP + L-Arginine + tRNA(Arg) <=> AMP + Diphosphate + L-Arginyl-tRNA(Arg) (R03646, EC 6.1.1.19). Catalysed by arginyl-tRNA synthetase: DehaBAV1_1081.
L-Asparaginyl-tRNA(Asn) => L-Aspartyl-tRNA(Asn). L-Asparaginyl-tRNA(Asn) + L-Glutamate + Orthophosphate + ADP <=> L-Aspartyl-tRNA(Asn) + L-Glutamine + ATP + H2O (R04212, EC 6.3.5.6). Catalysed by aspartyl-tRNA(Asn)/glutamyl-tRNA(Gln) amidotransferase subunit A: DehaBAV1_1146; aspartyl-tRNA(Asn)/glutamyl-tRNA(Gln) amidotransferase subunit B: DehaBAV1_1307; aspartyl-tRNA(Asn)/glutamyl-tRNA(Gln) amidotransferase subunit C: DehaBAV1_1145.
L-Cysteine => L-Cysteinyl-tRNA(Cys). ATP + L-Cysteine + tRNA(Cys) <=> AMP + Diphosphate + L-Cysteinyl-tRNA(Cys) (R03650, EC 6.1.1.16). Catalysed by cysteinyl-tRNA synthetase: DehaBAV1_0055.
Glutaminyl-tRNA => L-Glutamyl-tRNA(Gln). Glutaminyl-tRNA + L-Glutamate + Orthophosphate + ADP <=> L-Glutamyl-tRNA(Gln) + L-Glutamine + ATP + H2O (R03905, EC 6.3.5.7). Catalysed by aspartyl-tRNA(Asn)/glutamyl-tRNA(Gln) amidotransferase subunit A: DehaBAV1_1146; aspartyl-tRNA(Asn)/glutamyl-tRNA(Gln) amidotransferase subunit B: DehaBAV1_1307; aspartyl-tRNA(Asn)/glutamyl-tRNA(Gln) amidotransferase subunit C: DehaBAV1_1145.
Glycine => Glycyl-tRNA(Gly). ATP + Glycine + tRNA(Gly) <=> AMP + Diphosphate + Glycyl-tRNA(Gly) (R03654, EC 6.1.1.14). Catalysed by glycyl-tRNA synthetase: DehaBAV1_0713.
L-Histidine => L-Histidyl-tRNA(His). ATP + L-Histidine + tRNA(His) <=> AMP + Diphosphate + L-Histidyl-tRNA(His) (R03655, EC 6.1.1.21). Catalysed by histidyl-tRNA synthetase: DehaBAV1_0006, DehaBAV1_0765.
L-Isoleucine => L-Isoleucyl-tRNA(Ile). ATP + L-Isoleucine + tRNA(Ile) <=> AMP + Diphosphate + L-Isoleucyl-tRNA(Ile) (R03656, EC 6.1.1.5). Catalysed by isoleucyl-tRNA synthetase: DehaBAV1_0920.
L-Leucine => L-Leucyl-tRNA. ATP + L-Leucine + tRNA(Leu) <=> AMP + Diphosphate + L-Leucyl-tRNA (R03657, EC 6.1.1.4). Catalysed by leucyl-tRNA synthetase: DehaBAV1_0159.
L-Lysine => L-Lysyl-tRNA. ATP + L-Lysine + tRNA(Lys) <=> AMP + Diphosphate + L-Lysyl-tRNA (R03658, EC 6.1.1.6). Catalysed by lysyl-tRNA synthetase, class II: DehaBAV1_0551.
L-Methionine => L-Methionyl-tRNA. ATP + L-Methionine + tRNA(Met) <=> AMP + Diphosphate + L-Methionyl-tRNA (R03659, EC 6.1.1.10). Catalysed by methionyl-tRNA synthetase: DehaBAV1_0368.
L-Methionyl-tRNA + 10-Formyltetrahydrofolate <=> Tetrahydrofolate + N-Formylmethionyl-tRNA (R03940, EC 2.1.2.9). Catalysed by methionyl-tRNA formyltransferase: DehaBAV1_1386.
L-Phenylalanine => L-Phenylalanyl-tRNA(Phe). ATP + L-Phenylalanine + tRNA(Phe) <=> AMP + Diphosphate + L-Phenylalanyl-tRNA(Phe) (R03660, EC 6.1.1.20). Catalysed by phenylalanyl-tRNA synthetase alpha chain: DehaBAV1_0347; phenylalanyl-tRNA synthetase beta chain: DehaBAV1_0348.
L-Proline => L-Prolyl-tRNA(Pro). ATP + L-Proline + tRNA(Pro) <=> AMP + Diphosphate + L-Prolyl-tRNA(Pro) (R03661, EC 6.1.1.15). Catalysed by prolyl-tRNA synthetase: DehaBAV1_0350.
L-Serine => L-Seryl-tRNA(Ser). ATP + L-Serine + tRNA(Ser) <=> AMP + Diphosphate + L-Seryl-tRNA(Ser) (R03662, EC 6.1.1.11). Catalysed by seryl-tRNA synthetase: DehaBAV1_0550.
L-Threonine => L-Threonyl-tRNA(Thr). ATP + L-Threonine + tRNA(Thr) <=> AMP + Diphosphate + L-Threonyl-tRNA(Thr) (R03663, EC 6.1.1.3). Catalysed by threonyl-tRNA synthetase: DehaBAV1_0681.
L-Tryptophan => L-Tryptophanyl-tRNA(Trp). ATP + L-Tryptophan + tRNA(Trp) <=> AMP + Diphosphate + L-Tryptophanyl-tRNA(Trp) (R03664, EC 6.1.1.2). Catalysed by tryptophanyl-tRNA synthetase: DehaBAV1_1154.
L-Valine => L-Valyl-tRNA(Val). ATP + L-Valine + tRNA(Val) <=> AMP + Diphosphate + L-Valyl-tRNA(Val) (R03665, EC 6.1.1.9). Catalysed by valyl-tRNA synthetase: DehaBAV1_0407.
L-Aspartate => L-Aspartyl-tRNA(Asp). tRNA(Asp) + L-Aspartate + ATP <=> L-Aspartyl-tRNA(Asp) + Diphosphate + AMP (R05577, EC 6.1.1.12). Catalysed by aspartyl-tRNA synthetase: DehaBAV1_0643.
L-Glutamate => L-Glutamyl-tRNA(Glu). tRNA(Glu) + L-Glutamate + ATP <=> L-Glutamyl-tRNA(Glu) + Diphosphate + AMP (R05578, EC 6.1.1.17). Catalysed by glutamyl-tRNA synthetase: DehaBAV1_1176.
L-Serine => L-Seryl-tRNA(Sec). ATP + L-Serine + tRNA(Sec) <=> AMP + Diphosphate + L-Seryl-tRNA(Sec) (R08218, EC 6.1.1.11). Catalysed by seryl-tRNA synthetase: DehaBAV1_0550.

## Other genes on the map
DehaBAV1_R0003: tRNA-Ala [K14218]
DehaBAV1_R0005: tRNA-Ala [K14218]
DehaBAV1_R0048: tRNA-Ala [K14218]
DehaBAV1_R0012: tRNA-Arg [K14219]
DehaBAV1_R0016: tRNA-Arg [K14219]
DehaBAV1_R0026: tRNA-Arg [K14219]
DehaBAV1_R0045: tRNA-Arg [K14219]
DehaBAV1_R0049: tRNA-Arg [K14219]
DehaBAV1_R0022: tRNA-Asn [K14220]
DehaBAV1_R0035: tRNA-Asp [K14221]
DehaBAV1_R0042: tRNA-Cys [K14222]
DehaBAV1_R0021: tRNA-Gln [K14223]
DehaBAV1_R0034: tRNA-Gln [K14223]
DehaBAV1_R0033: tRNA-Glu [K14224]
DehaBAV1_R0050: tRNA-Glu [K14224]
DehaBAV1_R0014: tRNA-Gly [K14225]
DehaBAV1_R0024: tRNA-Gly [K14225]
DehaBAV1_R0041: tRNA-Gly [K14225]
DehaBAV1_R0027: tRNA-His [K14226]
DehaBAV1_R0031: tRNA-Ile [K14227]
DehaBAV1_R0017: tRNA-Leu [K14228]
DehaBAV1_R0020: tRNA-Leu [K14228]
DehaBAV1_R0040: tRNA-Leu [K14228]
DehaBAV1_R0043: tRNA-Leu [K14228]
DehaBAV1_R0044: tRNA-Leu [K14228]
DehaBAV1_R0023: tRNA-Lys [K14229]
DehaBAV1_R0025: tRNA-Lys [K14229]
DehaBAV1_R0008: tRNA-Met [K14230]
DehaBAV1_R0015: tRNA-Met [K14230]
DehaBAV1_R0037: tRNA-Met [K14230]
DehaBAV1_R0019: tRNA-Phe [K14231]
DehaBAV1_R0013: tRNA-Pro [K14232]
DehaBAV1_R0018: tRNA-Pro [K14232]
DehaBAV1_R0051: tRNA-Pro [K14232]
DehaBAV1_R0009: tRNA-Ser [K14233]
DehaBAV1_R0010: tRNA-Ser [K14233]
DehaBAV1_R0011: tRNA-Ser [K14233]
DehaBAV1_R0038: tRNA-Ser [K14233]
DehaBAV1_R0007: tRNA-Thr [K14234]
DehaBAV1_R0028: tRNA-Thr [K14234]
DehaBAV1_R0030: tRNA-Thr [K14234]
DehaBAV1_R0039: tRNA-Trp [K14235]
DehaBAV1_R0029: tRNA-Tyr [K14236]
DehaBAV1_R0004: tRNA-Val [K14237]
DehaBAV1_R0036: tRNA-Val [K14237]
DehaBAV1_R0046: tRNA-Val [K14237]

## Compounds on the reference map, across all species
L-Glutamate; Glycine; L-Alanine; L-Lysine; L-Aspartate; L-Arginine; L-Glutamine; L-Serine; L-Methionine; L-Tryptophan; L-Phenylalanine; L-Tyrosine; L-Cysteine; Tetrahydrofolate; L-Leucine; L-Histidine; L-Proline; L-Asparagine; L-Valine; L-Threonine; 10-Formyltetrahydrofolate; L-Isoleucine; L-Alanyl-tRNA; O-Phospho-L-serine; L-Lysyl-tRNA; L-Leucyl-tRNA; L-Arginyl-tRNA(Arg); Glutaminyl-tRNA; Glycyl-tRNA(Gly); L-Methionyl-tRNA; L-Seryl-tRNA(Ser); L-Valyl-tRNA(Val); L-Prolyl-tRNA(Pro); L-Tyrosyl-tRNA(Tyr); L-Aspartyl-tRNA(Asp); L-Glutamyl-tRNA(Glu); L-Histidyl-tRNA(His); L-Threonyl-tRNA(Thr); L-Cysteinyl-tRNA(Cys); L-Isoleucyl-tRNA(Ile); N-Formylmethionyl-tRNA; L-Asparaginyl-tRNA(Asn); L-Phenylalanyl-tRNA(Phe); L-Tryptophanyl-tRNA(Trp); L-Glutamyl-tRNA(Gln); L-Aspartyl-tRNA(Asn); L-Seryl-tRNA(Sec); L-Selenocysteinyl-tRNA(Sec); L-Pyrrolysine; O-Phosphoseryl-tRNA(Sec); O-Phosphoseryl-tRNA(Cys); L-Pyrrolysyl-tRNA(Pyl)

## Related pathways
Alanine, aspartate and glutamate metabolism; Glycine, serine and threonine metabolism; Cysteine and methionine metabolism; Valine, leucine and isoleucine biosynthesis; Lysine biosynthesis; Arginine and proline metabolism; Histidine metabolism; Tryptophan metabolism; Phenylalanine, tyrosine and tryptophan biosynthesis
